Tetracycline biosynthesis in Brucella abortus (strain 2308)
Subsystem of Path2Models BMID000000141709, a genome-scale metabolic model of Brucella abortus (strain 2308). It holds 1 reaction and 4 genes.
The model assigns no subsystems; reactions are grouped by the KEGG pathway of their KEGG reaction, so a group may be only a fragment of its pathway. Arrows are two-way because the pipeline did not curate directions.

1. Acetyl-CoA:carbon-dioxide ligase (ADP-forming) (MNXR358_i), EC 6.4.1.2
   H(+) + malonyl-CoA(5-) + ADP + phosphate <-> acetyl-CoA(4-) + ATP + bicarbonate  (intracellular)
   Genes: BAB1_0924 or BAB1_0925 or BAB1_2033 or BAB1_2109

Genes: BAB1_0924, BAB1_0925, BAB1_2033, BAB1_2109